fatty acid elongation -- saturated

Organism: Brassica rapa ssp. Pekinensis
Source: ChinesecabbageCyc enzyme list, placed on PMN pathways by enzyme name (computationally predicted pathway/genome database)

Identifier: FASYN-ELONG-PWY
Pathway class: Fatty Acid Biosynthesis
Linked pathways: an acetoacetyl-[acp] -> fatty acid biosynthesis initiation I
Evidence in the reference record: experimental

Summary (from the reference record of this pathway):
The existence of this pathway in Arabidopsis is supported by literature evidence. The computational assignments of enzymes and genes to the pathway remain to be validated. Condensing enzymes, KAS I and KAS II are responsible for the elongation steps from C4 to C16, and from C16 to C18, respectively.

Reactions in order:
1. a 2,3,4-saturated fatty acyl-[acp] + a malonyl-[acp] + H+ => a 3-oxoacyl-[acyl-carrier protein] + CO2 + a soluble [acyl-carrier protein] (EC 2.3.1.179, 2.3.1.41; 3-OXOACYL-ACP-SYNTH-RXN)
   no enzyme is linked to this step in the database
2. a 3-oxoacyl-[acyl-carrier protein] + NADPH + H+ => a (3R)-3-hydroxyacyl-[acyl-carrier protein] + NADP+ (EC 1.1.1.100; 3-OXOACYL-ACP-REDUCT-RXN)
   enzyme: 3-oxoacyl-[ACP] reductase, encoded by BRAA09G012530.3.5C, BRAA04G005100.3.5C, BRAA04G005130.3.5C, BRAA04G005150.3.5C, BRAA04G005160.3.5C, BRAA09G038910.3.5C, BRAA06G031210.3.5C, BRAA06G031260.3.5C, BRAA07G003040.3.5C, BRAA07G012810.3.5C, BRAA08G025640.3.5C, BRAA08G032770.3.5C
3. a (3R)-3-hydroxyacyl-[acyl-carrier protein] => a trans-2-enoyl-[acyl-carrier protein] + H2O (EC 4.2.1.59; 3-HYDROXYDECANOYL-ACP-DEHYDR-RXN)
   enzyme: 3-hydroxyacyl-[acp] dehydratase, encoded by BRAA04G017170.3.5C, BRAA09G056730.3.5C, BRAA02G003390.3.5C, BRAA03G004260.3.5C
4. a trans-2-enoyl-[acyl-carrier protein] + NADH + H+ => a 2,3,4-saturated fatty acyl-[acp] + NAD+ (EC 1.3.1.9; ENOYL-ACP-REDUCT-NADH-RXN)
   enzyme: 2,3,4-saturated fatty acyl-[acp]:NAD+ oxidoreductase, encoded by BRAA03G042700.3.5C, BRAA06G028900.3.5C
5. NADPH + a trans-2-enoyl-[acyl-carrier protein] + H+ => a 2,3,4-saturated fatty acyl-[acp] + NADP+ (EC 1.3.1.10, 1.3.1.104, 1.3.1.39; ENOYL-ACP-REDUCT-NADPH-RXN)
   enzyme: 2,3,4-saturated fatty acyl-[acp] dehydrogenase, encoded by BRAA01G025920.3.5C
   follows step 3

Genes (19): BRAA09G012530.3.5C, BRAA04G005100.3.5C, BRAA04G005130.3.5C, BRAA04G005150.3.5C, BRAA04G005160.3.5C, BRAA09G038910.3.5C, BRAA06G031210.3.5C, BRAA06G031260.3.5C, BRAA07G003040.3.5C, BRAA07G012810.3.5C, BRAA08G025640.3.5C, BRAA08G032770.3.5C, BRAA04G017170.3.5C, BRAA09G056730.3.5C, BRAA02G003390.3.5C, BRAA03G004260.3.5C, BRAA03G042700.3.5C, BRAA06G028900.3.5C, BRAA01G025920.3.5C
